# Teichoic acid biosynthesis - Neisseria musculi
KEGG pathway nmus00552
Organism: Neisseria musculi (Prokaryotes > Bacteria > Betaproteobacteria > Neisseria)
The steps and any description are KEGG's general ones. This genome's genes are matched to them by orthology.
Class: Metabolism > Glycan biosynthesis and metabolism

## Reactions
* di-trans,poly-cis-Undecaprenyl diphosphate => di-trans,poly-cis-Undecaprenyl phosphate. di-trans,poly-cis-Undecaprenyl diphosphate + H2O <=> di-trans,poly-cis-Undecaprenyl phosphate + Orthophosphate (R05627, EC 3.6.1.27). Catalysed by undecaprenyl-diphosphatase: uppP (H7A79_1589).
* (GlcNAc)1 (Gro)2 (ManNAc)1 (Rib-ol)1 (*)1 (P)3 (PP-Und)1 + UDP-N-acetyl-D-glucosamine => beta-O-GlcNAcylated WTA. n UDP-N-acetyl-D-glucosamine + G13173 <=> n UDP + beta-O-GlcNAcylated WTA (R12872, EC 2.4.1.355). Catalysed by poly(ribitol-phosphate) beta-N-acetylglucosaminyltransferase: H7A79_1834.
* UDP-N-acetyl-alpha-D-glucosamine => UDP-2-acetamido-4-dehydro-2,6-dideoxyglucose. UDP-N-acetyl-alpha-D-glucosamine <=> UDP-2-acetamido-4-dehydro-2,6-dideoxyglucose + H2O (R10266, EC 4.2.1.135). Catalysed by UDP-N-acetylglucosamine 4,6-dehydratase: H7A79_1741.
